Spermidine biosynthesis in Saccharopolyspora elongata

Class: Amine and polyamine biosynthesis. Proteins placed by automatic annotation (unreviewed entries).

Sub-pathway: spermidine from putrescine
Step 1 of 1: spermidine synthase (EC 2.5.1.16). Genes: speE (E1288_07535, A0A4R4Z881)
  S-adenosyl 3-(methylsulfanyl)propylamine + putrescine = S-methyl-5'-thioadenosine + spermidine + H(+) [RHEA:12721]
